Organism: Brevibacterium iodinum ATCC 49514. Proteins placed by automatic annotation (unreviewed entries).

Sub-pathway: UDP-alpha-D-glucuronate from UDP-alpha-D-glucose
Step 1 of 1: UDP-glucose 6-dehydrogenase (EC 1.1.1.22). Genes: BI49514_02996 (A0A2H1KFB7)
  UDP-alpha-D-glucose + 2 NAD(+) + H2O = UDP-alpha-D-glucuronate + 2 NADH + 3 H(+) [RHEA:23596]

Pathway: UDP-alpha-D-glucuronate biosynthesis (nucleotide-sugar biosynthesis) in Brevibacterium iodinum ATCC 49514.
